Organism: Pontibacterium sinense. Proteins placed by automatic annotation (unreviewed entries).

Member: 3-hydroxyisobutyrate dehydrogenase (EC 1.1.1.31). Genes: mmsB (IOQ59_14415, A0A8J7FF22)
  3-hydroxy-2-methylpropanoate + NAD(+) = 2-methyl-3-oxopropanoate + NADH + H(+) [RHEA:17681]

Pathway: L-valine degradation (amino-acid degradation) in Pontibacterium sinense.
